A KEGG organism pathway
Organism: Drosophila mojavensis (Eukaryotes > Animals > Insects > Diptera)
Derived from the reference map by orthology, which does not show that the pathway is active here.

Reactions
(1R,2S)-Naphthalene 1,2-oxide => (1R)-Hydroxy-(2R)-glutathionyl-1,2-dihydronaphthalene. (1R,2S)-Naphthalene 1,2-oxide + Glutathione <=> (1R)-Hydroxy-(2R)-glutathionyl-1,2-dihydronaphthalene (R07002, EC 2.5.1.18). Catalysed by glutathione S-transferase: Dmoj_GI11973, Dmoj_GI13342, Dmoj_GI14608, Dmoj_GI15481, Dmoj_GI15739, Dmoj_GI16623, Dmoj_GI16624, Dmoj_GI18422, Dmoj_GI19388, Dmoj_GI19515, Dmoj_GI20064, Dmoj_GI20072, Dmoj_GI20121, Dmoj_GI20122, Dmoj_GI20123, Dmoj_GI20124, Dmoj_GI20133, Dmoj_GI21687, Dmoj_GI21688, Dmoj_GI22354, Dmoj_GI23193, Dmoj_GI23194, Dmoj_GI23195, Dmoj_GI23196, Dmoj_GI24095, Dmoj_GI24379, Dmoj_GI24516; prostaglandin-H2 D-isomerase / glutathione transferase: Dmoj_GI21003.
1,2-Dihydronaphthalene-1,2-diol => Naphthalene-1,2-diol. 1,2-Dihydronaphthalene-1,2-diol + NADP+ <=> Naphthalene-1,2-diol + NADPH + H+ (R07015, EC 1.3.1.20). Catalysed by dihydrodiol dehydrogenase / D-xylose 1-dehydrogenase (NADP): Dmoj_GI17180, Dmoj_GI17186, Dmoj_GI17187.
(1S,2R)-Naphthalene 1,2-oxide => (1R)-Glutathionyl-(2R)-hydroxy-1,2-dihydronaphthalene. (1S,2R)-Naphthalene 1,2-oxide + Glutathione <=> (1R)-Glutathionyl-(2R)-hydroxy-1,2-dihydronaphthalene (R07003, EC 2.5.1.18). Catalysed by glutathione S-transferase: Dmoj_GI11973, Dmoj_GI13342, Dmoj_GI14608, Dmoj_GI15481, Dmoj_GI15739, Dmoj_GI16623, Dmoj_GI16624, Dmoj_GI18422, Dmoj_GI19388, Dmoj_GI19515, Dmoj_GI20064, Dmoj_GI20072, Dmoj_GI20121, Dmoj_GI20122, Dmoj_GI20123, Dmoj_GI20124, Dmoj_GI20133, Dmoj_GI21687, Dmoj_GI21688, Dmoj_GI22354, Dmoj_GI23193, Dmoj_GI23194, Dmoj_GI23195, Dmoj_GI23196, Dmoj_GI24095, Dmoj_GI24379, Dmoj_GI24516; prostaglandin-H2 D-isomerase / glutathione transferase: Dmoj_GI21003.
(1S,2R)-Naphthalene 1,2-oxide => (1S)-Hydroxy-(2S)-glutathionyl-1,2-dihydronaphthalene. (1S,2R)-Naphthalene 1,2-oxide + Glutathione <=> (1S)-Hydroxy-(2S)-glutathionyl-1,2-dihydronaphthalene (R07004, EC 2.5.1.18). Catalysed by glutathione S-transferase: Dmoj_GI11973, Dmoj_GI13342, Dmoj_GI14608, Dmoj_GI15481, Dmoj_GI15739, Dmoj_GI16623, Dmoj_GI16624, Dmoj_GI18422, Dmoj_GI19388, Dmoj_GI19515, Dmoj_GI20064, Dmoj_GI20072, Dmoj_GI20121, Dmoj_GI20122, Dmoj_GI20123, Dmoj_GI20124, Dmoj_GI20133, Dmoj_GI21687, Dmoj_GI21688, Dmoj_GI22354, Dmoj_GI23193, Dmoj_GI23194, Dmoj_GI23195, Dmoj_GI23196, Dmoj_GI24095, Dmoj_GI24379, Dmoj_GI24516; prostaglandin-H2 D-isomerase / glutathione transferase: Dmoj_GI21003.
1-Nitronaphthalene-7,8-oxide => 1-Nitro-7-hydroxy-8-glutathionyl-7,8-dihydronaphthalene. 1-Nitronaphthalene-7,8-oxide + Glutathione <=> 1-Nitro-7-hydroxy-8-glutathionyl-7,8-dihydronaphthalene (R07023, EC 2.5.1.18). Catalysed by glutathione S-transferase: Dmoj_GI11973, Dmoj_GI13342, Dmoj_GI14608, Dmoj_GI15481, Dmoj_GI15739, Dmoj_GI16623, Dmoj_GI16624, Dmoj_GI18422, Dmoj_GI19388, Dmoj_GI19515, Dmoj_GI20064, Dmoj_GI20072, Dmoj_GI20121, Dmoj_GI20122, Dmoj_GI20123, Dmoj_GI20124, Dmoj_GI20133, Dmoj_GI21687, Dmoj_GI21688, Dmoj_GI22354, Dmoj_GI23193, Dmoj_GI23194, Dmoj_GI23195, Dmoj_GI23196, Dmoj_GI24095, Dmoj_GI24379, Dmoj_GI24516; prostaglandin-H2 D-isomerase / glutathione transferase: Dmoj_GI21003.
1-Nitronaphthalene-7,8-oxide => 1-Nitro-7-glutathionyl-8-hydroxy-7,8-dihydronaphthalene. 1-Nitronaphthalene-7,8-oxide + Glutathione <=> 1-Nitro-7-glutathionyl-8-hydroxy-7,8-dihydronaphthalene (R07024, EC 2.5.1.18). Catalysed by glutathione S-transferase: Dmoj_GI11973, Dmoj_GI13342, Dmoj_GI14608, Dmoj_GI15481, Dmoj_GI15739, Dmoj_GI16623, Dmoj_GI16624, Dmoj_GI18422, Dmoj_GI19388, Dmoj_GI19515, Dmoj_GI20064, Dmoj_GI20072, Dmoj_GI20121, Dmoj_GI20122, Dmoj_GI20123, Dmoj_GI20124, Dmoj_GI20133, Dmoj_GI21687, Dmoj_GI21688, Dmoj_GI22354, Dmoj_GI23193, Dmoj_GI23194, Dmoj_GI23195, Dmoj_GI23196, Dmoj_GI24095, Dmoj_GI24379, Dmoj_GI24516; prostaglandin-H2 D-isomerase / glutathione transferase: Dmoj_GI21003.
1-Nitronaphthalene-5,6-oxide => 1-Nitro-5-hydroxy-6-glutathionyl-5,6-dihydronaphthalene. 1-Nitronaphthalene-5,6-oxide + Glutathione <=> 1-Nitro-5-hydroxy-6-glutathionyl-5,6-dihydronaphthalene (R07025, EC 2.5.1.18). Catalysed by glutathione S-transferase: Dmoj_GI11973, Dmoj_GI13342, Dmoj_GI14608, Dmoj_GI15481, Dmoj_GI15739, Dmoj_GI16623, Dmoj_GI16624, Dmoj_GI18422, Dmoj_GI19388, Dmoj_GI19515, Dmoj_GI20064, Dmoj_GI20072, Dmoj_GI20121, Dmoj_GI20122, Dmoj_GI20123, Dmoj_GI20124, Dmoj_GI20133, Dmoj_GI21687, Dmoj_GI21688, Dmoj_GI22354, Dmoj_GI23193, Dmoj_GI23194, Dmoj_GI23195, Dmoj_GI23196, Dmoj_GI24095, Dmoj_GI24379, Dmoj_GI24516; prostaglandin-H2 D-isomerase / glutathione transferase: Dmoj_GI21003.
1-Nitronaphthalene-5,6-oxide => 1-Nitro-5-glutathionyl-6-hydroxy-5,6-dihydronaphthalene. 1-Nitronaphthalene-5,6-oxide + Glutathione <=> 1-Nitro-5-glutathionyl-6-hydroxy-5,6-dihydronaphthalene (R07026, EC 2.5.1.18). Catalysed by glutathione S-transferase: Dmoj_GI11973, Dmoj_GI13342, Dmoj_GI14608, Dmoj_GI15481, Dmoj_GI15739, Dmoj_GI16623, Dmoj_GI16624, Dmoj_GI18422, Dmoj_GI19388, Dmoj_GI19515, Dmoj_GI20064, Dmoj_GI20072, Dmoj_GI20121, Dmoj_GI20122, Dmoj_GI20123, Dmoj_GI20124, Dmoj_GI20133, Dmoj_GI21687, Dmoj_GI21688, Dmoj_GI22354, Dmoj_GI23193, Dmoj_GI23194, Dmoj_GI23195, Dmoj_GI23196, Dmoj_GI24095, Dmoj_GI24379, Dmoj_GI24516; prostaglandin-H2 D-isomerase / glutathione transferase: Dmoj_GI21003.
Bromobenzene-3,4-oxide => 3,4-Dihydro-3-hydroxy-4-S-glutathionyl bromobenzene. Bromobenzene-3,4-oxide + Glutathione <=> 3,4-Dihydro-3-hydroxy-4-S-glutathionyl bromobenzene (R07069, EC 2.5.1.18). Catalysed by glutathione S-transferase: Dmoj_GI11973, Dmoj_GI13342, Dmoj_GI14608, Dmoj_GI15481, Dmoj_GI15739, Dmoj_GI16623, Dmoj_GI16624, Dmoj_GI18422, Dmoj_GI19388, Dmoj_GI19515, Dmoj_GI20064, Dmoj_GI20072, Dmoj_GI20121, Dmoj_GI20122, Dmoj_GI20123, Dmoj_GI20124, Dmoj_GI20133, Dmoj_GI21687, Dmoj_GI21688, Dmoj_GI22354, Dmoj_GI23193, Dmoj_GI23194, Dmoj_GI23195, Dmoj_GI23196, Dmoj_GI24095, Dmoj_GI24379, Dmoj_GI24516; prostaglandin-H2 D-isomerase / glutathione transferase: Dmoj_GI21003.
Bromobenzene-2,3-oxide => 2,3-Dihydro-2-S-glutathionyl-3-hydroxy bromobenzene. Bromobenzene-2,3-oxide + Glutathione <=> 2,3-Dihydro-2-S-glutathionyl-3-hydroxy bromobenzene (R07070, EC 2.5.1.18). Catalysed by glutathione S-transferase: Dmoj_GI11973, Dmoj_GI13342, Dmoj_GI14608, Dmoj_GI15481, Dmoj_GI15739, Dmoj_GI16623, Dmoj_GI16624, Dmoj_GI18422, Dmoj_GI19388, Dmoj_GI19515, Dmoj_GI20064, Dmoj_GI20072, Dmoj_GI20121, Dmoj_GI20122, Dmoj_GI20123, Dmoj_GI20124, Dmoj_GI20133, Dmoj_GI21687, Dmoj_GI21688, Dmoj_GI22354, Dmoj_GI23193, Dmoj_GI23194, Dmoj_GI23195, Dmoj_GI23196, Dmoj_GI24095, Dmoj_GI24379, Dmoj_GI24516; prostaglandin-H2 D-isomerase / glutathione transferase: Dmoj_GI21003.
Benzo[a]pyrene-7,8-dihydrodiol => 7,8-Dihydro-7-hydroxy-8-S-glutathionyl-benzo[a]pyrene. Benzo[a]pyrene-7,8-dihydrodiol + Glutathione <=> 7,8-Dihydro-7-hydroxy-8-S-glutathionyl-benzo[a]pyrene + H2O (R07084, EC 2.5.1.18). Catalysed by glutathione S-transferase: Dmoj_GI11973, Dmoj_GI13342, Dmoj_GI14608, Dmoj_GI15481, Dmoj_GI15739, Dmoj_GI16623, Dmoj_GI16624, Dmoj_GI18422, Dmoj_GI19388, Dmoj_GI19515, Dmoj_GI20064, Dmoj_GI20072, Dmoj_GI20121, Dmoj_GI20122, Dmoj_GI20123, Dmoj_GI20124, Dmoj_GI20133, Dmoj_GI21687, Dmoj_GI21688, Dmoj_GI22354, Dmoj_GI23193, Dmoj_GI23194, Dmoj_GI23195, Dmoj_GI23196, Dmoj_GI24095, Dmoj_GI24379, Dmoj_GI24516; prostaglandin-H2 D-isomerase / glutathione transferase: Dmoj_GI21003.
Benzo[a]pyrene-4,5-oxide => 4,5-Dihydro-4-hydroxy-5-S-glutathionyl-benzo[a]pyrene. Benzo[a]pyrene-4,5-oxide + Glutathione <=> 4,5-Dihydro-4-hydroxy-5-S-glutathionyl-benzo[a]pyrene (R07083, EC 2.5.1.18). Catalysed by glutathione S-transferase: Dmoj_GI11973, Dmoj_GI13342, Dmoj_GI14608, Dmoj_GI15481, Dmoj_GI15739, Dmoj_GI16623, Dmoj_GI16624, Dmoj_GI18422, Dmoj_GI19388, Dmoj_GI19515, Dmoj_GI20064, Dmoj_GI20072, Dmoj_GI20121, Dmoj_GI20122, Dmoj_GI20123, Dmoj_GI20124, Dmoj_GI20133, Dmoj_GI21687, Dmoj_GI21688, Dmoj_GI22354, Dmoj_GI23193, Dmoj_GI23194, Dmoj_GI23195, Dmoj_GI23196, Dmoj_GI24095, Dmoj_GI24379, Dmoj_GI24516; prostaglandin-H2 D-isomerase / glutathione transferase: Dmoj_GI21003.
2,2-Dichloroacetaldehyde => S-(2,2-Dichloro-1-hydroxy)ethyl glutathione. 2,2-Dichloroacetaldehyde + Glutathione <=> S-(2,2-Dichloro-1-hydroxy)ethyl glutathione (R07091, EC 2.5.1.18). Catalysed by glutathione S-transferase: Dmoj_GI11973, Dmoj_GI13342, Dmoj_GI14608, Dmoj_GI15481, Dmoj_GI15739, Dmoj_GI16623, Dmoj_GI16624, Dmoj_GI18422, Dmoj_GI19388, Dmoj_GI19515, Dmoj_GI20064, Dmoj_GI20072, Dmoj_GI20121, Dmoj_GI20122, Dmoj_GI20123, Dmoj_GI20124, Dmoj_GI20133, Dmoj_GI21687, Dmoj_GI21688, Dmoj_GI22354, Dmoj_GI23193, Dmoj_GI23194, Dmoj_GI23195, Dmoj_GI23196, Dmoj_GI24095, Dmoj_GI24379, Dmoj_GI24516; prostaglandin-H2 D-isomerase / glutathione transferase: Dmoj_GI21003.
1,1-Dichloroethylene epoxide => 2-(S-Glutathionyl)acetyl chloride. 1,1-Dichloroethylene epoxide + Glutathione <=> 2-(S-Glutathionyl)acetyl chloride + Hydrochloric acid (R07092, EC 2.5.1.18). Catalysed by glutathione S-transferase: Dmoj_GI11973, Dmoj_GI13342, Dmoj_GI14608, Dmoj_GI15481, Dmoj_GI15739, Dmoj_GI16623, Dmoj_GI16624, Dmoj_GI18422, Dmoj_GI19388, Dmoj_GI19515, Dmoj_GI20064, Dmoj_GI20072, Dmoj_GI20121, Dmoj_GI20122, Dmoj_GI20123, Dmoj_GI20124, Dmoj_GI20133, Dmoj_GI21687, Dmoj_GI21688, Dmoj_GI22354, Dmoj_GI23193, Dmoj_GI23194, Dmoj_GI23195, Dmoj_GI23196, Dmoj_GI24095, Dmoj_GI24379, Dmoj_GI24516; prostaglandin-H2 D-isomerase / glutathione transferase: Dmoj_GI21003.
2-(S-Glutathionyl)acetyl chloride => 2-(S-Glutathionyl)acetyl glutathione. 2-(S-Glutathionyl)acetyl chloride + Glutathione <=> 2-(S-Glutathionyl)acetyl glutathione + Hydrochloric acid (R07094, EC 2.5.1.18). Catalysed by glutathione S-transferase: Dmoj_GI11973, Dmoj_GI13342, Dmoj_GI14608, Dmoj_GI15481, Dmoj_GI15739, Dmoj_GI16623, Dmoj_GI16624, Dmoj_GI18422, Dmoj_GI19388, Dmoj_GI19515, Dmoj_GI20064, Dmoj_GI20072, Dmoj_GI20121, Dmoj_GI20122, Dmoj_GI20123, Dmoj_GI20124, Dmoj_GI20133, Dmoj_GI21687, Dmoj_GI21688, Dmoj_GI22354, Dmoj_GI23193, Dmoj_GI23194, Dmoj_GI23195, Dmoj_GI23196, Dmoj_GI24095, Dmoj_GI24379, Dmoj_GI24516; prostaglandin-H2 D-isomerase / glutathione transferase: Dmoj_GI21003.
Chloroacetyl chloride => S-(2-Chloroacetyl)glutathione. Chloroacetyl chloride + Glutathione <=> S-(2-Chloroacetyl)glutathione + Hydrochloric acid (R07093, EC 2.5.1.18). Catalysed by glutathione S-transferase: Dmoj_GI11973, Dmoj_GI13342, Dmoj_GI14608, Dmoj_GI15481, Dmoj_GI15739, Dmoj_GI16623, Dmoj_GI16624, Dmoj_GI18422, Dmoj_GI19388, Dmoj_GI19515, Dmoj_GI20064, Dmoj_GI20072, Dmoj_GI20121, Dmoj_GI20122, Dmoj_GI20123, Dmoj_GI20124, Dmoj_GI20133, Dmoj_GI21687, Dmoj_GI21688, Dmoj_GI22354, Dmoj_GI23193, Dmoj_GI23194, Dmoj_GI23195, Dmoj_GI23196, Dmoj_GI24095, Dmoj_GI24379, Dmoj_GI24516; prostaglandin-H2 D-isomerase / glutathione transferase: Dmoj_GI21003.
Chloral hydrate => Trichloroacetate. Chloral hydrate + NAD+ <=> Trichloroacetate + NADH + H+ (R07104, EC 1.2.1.5). Catalysed by aldehyde dehydrogenase (NAD(P)+): Dmoj_GI19798.
Chloral hydrate => Trichloroethanol. Chloral hydrate + NADH + H+ <=> Trichloroethanol + NAD+ + H2O (R07105, EC 1.1.1.1). Catalysed by alcohol dehydrogenase: Dmoj_Adh2 (Dmoj_GI17643), Dmoj_Adh1 (Dmoj_GI17644); S-(hydroxymethyl)glutathione dehydrogenase / alcohol dehydrogenase: Dmoj_GI24655.
Trichloroethanol <=> Trichloroethanol glucuronide. Trichloroethanol + UDP-glucuronate <=> Trichloroethanol glucuronide + UDP (R07106, EC 2.4.1.17). Catalysed by glucuronosyltransferase: Dmoj_GI10122, Dmoj_GI10820, Dmoj_GI11420, Dmoj_GI11811, Dmoj_GI14134, Dmoj_GI14390, Dmoj_GI17058, Dmoj_GI17059, Dmoj_GI17523, Dmoj_GI18315, Dmoj_GI19212, Dmoj_GI19213, Dmoj_GI19214, Dmoj_GI20004, Dmoj_GI20943, Dmoj_GI20954, Dmoj_GI22027, Dmoj_GI22626, Dmoj_GI22627, Dmoj_GI22630, Dmoj_GI23855.
Trichloroethene => S-(1,2-Dichlorovinyl)glutathione. Trichloroethene + Glutathione <=> S-(1,2-Dichlorovinyl)glutathione + Hydrochloric acid (R07100, EC 2.5.1.18). Catalysed by glutathione S-transferase: Dmoj_GI11973, Dmoj_GI13342, Dmoj_GI14608, Dmoj_GI15481, Dmoj_GI15739, Dmoj_GI16623, Dmoj_GI16624, Dmoj_GI18422, Dmoj_GI19388, Dmoj_GI19515, Dmoj_GI20064, Dmoj_GI20072, Dmoj_GI20121, Dmoj_GI20122, Dmoj_GI20123, Dmoj_GI20124, Dmoj_GI20133, Dmoj_GI21687, Dmoj_GI21688, Dmoj_GI22354, Dmoj_GI23193, Dmoj_GI23194, Dmoj_GI23195, Dmoj_GI23196, Dmoj_GI24095, Dmoj_GI24379, Dmoj_GI24516; prostaglandin-H2 D-isomerase / glutathione transferase: Dmoj_GI21003.
2-Bromoacetaldehyde => S-(Formylmethyl)glutathione. 2-Bromoacetaldehyde + Glutathione <=> S-(Formylmethyl)glutathione + Hydrobromic acid (R07116, EC 2.5.1.18). Catalysed by glutathione S-transferase: Dmoj_GI11973, Dmoj_GI13342, Dmoj_GI14608, Dmoj_GI15481, Dmoj_GI15739, Dmoj_GI16623, Dmoj_GI16624, Dmoj_GI18422, Dmoj_GI19388, Dmoj_GI19515, Dmoj_GI20064, Dmoj_GI20072, Dmoj_GI20121, Dmoj_GI20122, Dmoj_GI20123, Dmoj_GI20124, Dmoj_GI20133, Dmoj_GI21687, Dmoj_GI21688, Dmoj_GI22354, Dmoj_GI23193, Dmoj_GI23194, Dmoj_GI23195, Dmoj_GI23196, Dmoj_GI24095, Dmoj_GI24379, Dmoj_GI24516; prostaglandin-H2 D-isomerase / glutathione transferase: Dmoj_GI21003.
1,2-Dibromoethane => Glutathione episulfonium ion. 1,2-Dibromoethane + Glutathione + H+ <=> Glutathione episulfonium ion + 2 Hydrobromic acid (R07113, EC 2.5.1.18). Catalysed by glutathione S-transferase: Dmoj_GI11973, Dmoj_GI13342, Dmoj_GI14608, Dmoj_GI15481, Dmoj_GI15739, Dmoj_GI16623, Dmoj_GI16624, Dmoj_GI18422, Dmoj_GI19388, Dmoj_GI19515, Dmoj_GI20064, Dmoj_GI20072, Dmoj_GI20121, Dmoj_GI20122, Dmoj_GI20123, Dmoj_GI20124, Dmoj_GI20133, Dmoj_GI21687, Dmoj_GI21688, Dmoj_GI22354, Dmoj_GI23193, Dmoj_GI23194, Dmoj_GI23195, Dmoj_GI23196, Dmoj_GI24095, Dmoj_GI24379, Dmoj_GI24516; prostaglandin-H2 D-isomerase / glutathione transferase: Dmoj_GI21003.
Aflatoxin B1-exo-8,9-epoxide => Aflatoxin B1exo-8,9-epoxide-GSH. Aflatoxin B1-exo-8,9-epoxide + Glutathione <=> Aflatoxin B1exo-8,9-epoxide-GSH (R09409, EC 2.5.1.18). Catalysed by glutathione S-transferase: Dmoj_GI11973, Dmoj_GI13342, Dmoj_GI14608, Dmoj_GI15481, Dmoj_GI15739, Dmoj_GI16623, Dmoj_GI16624, Dmoj_GI18422, Dmoj_GI19388, Dmoj_GI19515, Dmoj_GI20064, Dmoj_GI20072, Dmoj_GI20121, Dmoj_GI20122, Dmoj_GI20123, Dmoj_GI20124, Dmoj_GI20133, Dmoj_GI21687, Dmoj_GI21688, Dmoj_GI22354, Dmoj_GI23193, Dmoj_GI23194, Dmoj_GI23195, Dmoj_GI23196, Dmoj_GI24095, Dmoj_GI24379, Dmoj_GI24516; prostaglandin-H2 D-isomerase / glutathione transferase: Dmoj_GI21003.
Links 4-(Methylnitrosamino)-1-(3-pyridyl)-1-butanol and 4-(Methylnitrosamino)-1-(3-pyridyl)-1-butanol glucuronide. 4-(Methylnitrosamino)-1-(3-pyridyl)-1-butanol + UDP-glucuronate <=> 4-(Methylnitrosamino)-1-(3-pyridyl)-1-butanol glucuronide + UDP (R09426, EC 2.4.1.17). Catalysed by glucuronosyltransferase: Dmoj_GI10122, Dmoj_GI10820, Dmoj_GI11420, Dmoj_GI11811, Dmoj_GI14134, Dmoj_GI14390, Dmoj_GI17058, Dmoj_GI17059, Dmoj_GI17523, Dmoj_GI18315, Dmoj_GI19212, Dmoj_GI19213, Dmoj_GI19214, Dmoj_GI20004, Dmoj_GI20943, Dmoj_GI20954, Dmoj_GI22027, Dmoj_GI22626, Dmoj_GI22627, Dmoj_GI22630, Dmoj_GI23855.
Links 4-(Methylnitrosamino)-1-(3-pyridyl)-1-butanol and NNAL-N-glucuronide. 4-(Methylnitrosamino)-1-(3-pyridyl)-1-butanol + UDP-glucuronate <=> NNAL-N-glucuronide + UDP (R09427, EC 2.4.1.17). Catalysed by glucuronosyltransferase: Dmoj_GI10122, Dmoj_GI10820, Dmoj_GI11420, Dmoj_GI11811, Dmoj_GI14134, Dmoj_GI14390, Dmoj_GI17058, Dmoj_GI17059, Dmoj_GI17523, Dmoj_GI18315, Dmoj_GI19212, Dmoj_GI19213, Dmoj_GI19214, Dmoj_GI20004, Dmoj_GI20943, Dmoj_GI20954, Dmoj_GI22027, Dmoj_GI22626, Dmoj_GI22627, Dmoj_GI22630, Dmoj_GI23855.

Compounds on the reference map, across all species
Nicotine; Naphthalene; 1,4-Naphthoquinone; Naphthalene-1,2-diol; 1,2-Dihydronaphthalene-1,2-diol; Chloroacetic acid; Trichloroethene; Aflatoxin B1; Chloral hydrate; Trichloroethanol; Benzo[a]pyrene; Bromobenzene; 1,2-Dibromoethane; TCE epoxide; Dichloroacetate; Trichloroacetate; Aflatoxin B1exo-8,9-epoxide-GSH; 2-Naphthol; 1-Naphthol; 1,1-Dichloroethylene; 1-Nitronaphthalene; 4-Bromophenol; 9-Hydroxybenzo[a]pyrene; 1,2-Naphthoquinone; 1,2-Dihydroxy-3,4-epoxy-1,2,3,4-tetrahydronaphthalene; 1,4-Dihydroxynaphthalene; (1R,2S)-Naphthalene 1,2-oxide; (1S,2R)-Naphthalene 1,2-oxide; 1-Nitrosonaphthalene; N-Hydroxy-1-aminonaphthalene; 1-Naphthylamine; (1R)-Hydroxy-(2R)-glutathionyl-1,2-dihydronaphthalene; (1S)-Hydroxy-(2S)-glutathionyl-1,2-dihydronaphthalene; (1R)-Glutathionyl-(2R)-hydroxy-1,2-dihydronaphthalene; (1R)-Hydroxy-(2R)-N-acetyl-L-cysteinyl-1,2-dihydronaphthalene; (1R)-N-Acetyl-L-cysteinyl-(2R)-hydroxy-1,2-dihydronaphthalene; (1S)-Hydroxy-(2S)-N-acetyl-L-cysteinyl-1,2-dihydronaphthalene; (1R,2R)-3-[(1,2-Dihydro-2-hydroxy-1-naphthalenyl)thio]-2-oxopropanoic acid; 1-Nitronaphthalene-5,6-oxide; 1-Nitro-5,6-dihydroxy-dihydronaphthalene; 1-Nitronaphthalene-7,8-oxide; 1-Nitro-7-hydroxy-8-glutathionyl-7,8-dihydronaphthalene; 1-Nitro-7-glutathionyl-8-hydroxy-7,8-dihydronaphthalene; 1-Nitro-5-hydroxy-6-glutathionyl-5,6-dihydronaphthalene; 1-Nitro-5-glutathionyl-6-hydroxy-5,6-dihydronaphthalene; Bromobenzene-3,4-oxide; Bromobenzene-2,3-oxide; 2-Bromophenol; Bromobenzene-2,3-dihydrodiol; 4-Bromocatechol; Bromobenzene-3,4-dihydrodiol; 4-Bromophenol-2,3-epoxide; 4-Bromo-3,5-cyclohexadiene-1,2-dione; 3,4-Dihydro-3-hydroxy-4-S-glutathionyl bromobenzene; 2,3-Dihydro-2-S-glutathionyl-3-hydroxy bromobenzene; Benzo[a]pyrene-9,10-oxide; Benzo[a]pyrene-7,8-oxide; Benzo[a]pyrene-4,5-oxide; Benzo[a]pyrene-7,8-dihydrodiol; Benzo[a]pyrene-7,8-dihydrodiol-9,10-oxide; 9-Hydroxybenzo[a]pyrene-4,5-oxide; 4,5-Dihydro-4-hydroxy-5-S-glutathionyl-benzo[a]pyrene; 7,8-Dihydro-7-hydroxy-8-S-glutathionyl-benzo[a]pyrene; 1,1-Dichloroethylene epoxide; 2,2-Dichloroacetaldehyde; Chloroacetyl chloride; 2,2-Dichloro-1,1-ethanediol; S-(2,2-Dichloro-1-hydroxy)ethyl glutathione; 2-S-Glutathionyl acetate; 2-(S-Glutathionyl)acetyl glutathione; S-(2-Chloroacetyl)glutathione; 2-(S-Glutathionyl)acetyl chloride; Chloral; Dichloroacetyl chloride; S-(1,2-Dichlorovinyl)glutathione; Trichloroethanol glucuronide; 2-Bromoacetaldehyde; S-(Formylmethyl)glutathione; Thiodiacetic acid; Thiodiacetic acid sulfoxide; Glutathione episulfonium ion; S-(2-Hydroxyethyl)glutathione; S-(2-Hydroxyethyl)-N-acetyl-L-cysteine; S-[2-(N7-Guanyl)ethyl]-N-acetyl-L-cysteine; 4-(N-Nitrosomethylamino)-1-(3-pyridyl)-1-butanone; Aflatoxin M1; 7,12-Dimethylbenz[a]anthracene; 1a,11b-Dihydro-4,9-dimethylbenz[a]anthra[3,4-b]oxirene; trans-3,4-Dihydro-3,4-dihydroxy-7,12-dimethylbenz[a]anthracene; (1aalpha,2beta,3alpha,11calpha)-1a,2,3,11c-Tetrahydro-6,11-dimethylbenzo[6,7]phenanthro[3,4-b]oxirene-2,3-diol; 7-Hydroxymethyl-12-methylbenz[a]anthracene; 7-Hydroxymethyl-12-methylbenz[a]anthracene sulfate; 4-[(Hydroxymethyl)nitrosoamino]-1-(3-pyridinyl)-1-butanone; 4-(Nitrosoamino)-1-(3-pyridinyl)-1-butanone; 4-Hydroxy-1-(3-pyridinyl)-1-butanone; 4-Hydroxy-4-(methylnitrosoamino)-1-(3-pyridinyl)-1-butanone; 4-Oxo-1-(3-pyridyl)-1-butanone; N-Nitrosomethanamine; 3-Succinoylpyridine; 4-(Methylnitrosamino)-1-(3-pyridyl)-1-butanol; 1-(Methylnitrosoamino)-4-(3-pyridinyl)-1,4-butanediol; 5-(3-Pyridyl)-2-hydroxytetrahydrofuran; gamma-Hydroxy-3-pyridinebutanoate; alpha-[3-[(Hydroxymethyl)nitrosoamino]propyl]-3-pyridinemethanol; alpha-[3-(Nitrosoamino)propyl]-3-pyridinemethanol; 1-(3-Pyridinyl)-1,4-butanediol; Aflatoxin Q1; Aflatoxin B1-exo-8,9-epoxide; Aflatoxin B1 diol; Aflatoxin B1 dialdehyde; 6-[2,3-Dihydroxy-1-(hydroxymethyl)propyl]-1,2-dihydro-7-hydroxy-9-methoxy-cyclopenta[c][1]benzopyran-3,4-dione; 1,2,3,4-Tetrahydro-alpha,7-dihydroxy-beta-(hydroxymethyl)-9-methoxy-3,4-dioxocyclopenta[c][1]benzopyran-6-propanal; alpha-(1,2-Dihydroxyethyl)-1,2,3,4-tetrahydro-7-hydroxy-9-methoxy-3,4-dioxocyclopenta[c][1]benzopyran-6-acetaldehyde; Aflatoxin-M1-8,9-epoxide; Aflatoxin B1-endo-8,9-epoxide; 4-(Methylnitrosamino)-1-(1-oxido-3-pyridinyl)-1-butanone; 4-(Methylnitrosamino)-1-(3-pyridyl-N-oxide)-1-butanol; 7,12-Dimethylbenz[a]anthracene 5,6-oxide; 4-(Methylnitrosamino)-1-(3-pyridyl)-1-butanol glucuronide; NNAL-N-glucuronide; trans-5,6-Dihydro-5,6-dihydroxy-7,12-dimethylbenz[a]anthracene

This pathway is Metabolism of xenobiotics by cytochrome P450 - Drosophila mojavensis.
KEGG pathway dmo00980
Class: Metabolism > Xenobiotics biodegradation and metabolism
